Organism: Mus musculus
Source: Rat Genome Database disease ontology annotations
Evidence codes: ISO sequence orthology

Genes annotated directly (1):
- L1cam (L1 cell adhesion molecule): ISO from ClinVar PMID:10797421

Disease: X-Linked Hydrocephalus, with Congenital Idiopathic Intestinal Pseudoobstruction
Identifier: DOID:9005824
Synonyms: X-linked hydrocephalus with stenosis of the aqueduct of Sylvius
Parent terms: is a X-linked congenital hydrocephalus; is a intestinal pseudo-obstruction
